Lipopolysaccharide biosynthesis in Dyella choica

Class: Bacterial outer membrane biogenesis. Proteins placed by automatic annotation (unreviewed entries).

Member: 3-deoxy-8-phosphooctulonate synthase (EC 2.5.1.55). Genes: kdsA (EKH80_18110, A0A432M2P3)
  D-arabinose 5-phosphate + phosphoenolpyruvate + H2O = 3-deoxy-alpha-D-manno-2-octulosonate-8-phosphate + phosphate [RHEA:14053]
Member: Kdo2-lipid IVA acyltransferase (EC 2.3.1.241). Genes: lpxL (EKH80_19630, A0A3S0R179)
  an alpha-Kdo-(2->4)-alpha-Kdo-(2->6)-lipid IVA + a fatty acyl-[ACP] = an alpha-Kdo-(2->4)-alpha-Kdo-(2->6)-(acyl)-lipid IVA + holo-[ACP] [RHEA:69396]
